Protoporphyrin-IX biosynthesis in Glycomyces harbinensis

Class: Porphyrin-containing compound metabolism. Proteins placed by automatic annotation (unreviewed entries).

Sub-pathway: 5-aminolevulinate from L-glutamyl-tRNA(Glu)
Step 1 of 2: glutamyl-tRNA reductase (EC 1.2.1.70). Genes: hemA (SAMN05216270_104223, A0A1G6V7K1)
  (S)-4-amino-5-oxopentanoate + tRNA(Glu) + NADP(+) = L-glutamyl-tRNA(Glu) + NADPH + H(+) [RHEA:12344]
Step 2 of 2: glutamate-1-semialdehyde 2,1-aminomutase (EC 5.4.3.8). Genes: hemL (SAMN05216270_12020, A0A1G7CJB7)
  (S)-4-amino-5-oxopentanoate = 5-aminolevulinate [RHEA:14265]

Sub-pathway: coproporphyrinogen-III from 5-aminolevulinate
Step 1 of 4: porphobilinogen synthase (EC 4.2.1.24). Genes: SAMN05216270_104226 (A0A1G6V867)
  2 5-aminolevulinate = porphobilinogen + 2 H2O + H(+) [RHEA:24064]
Step 4 of 4: uroporphyrinogen decarboxylase (EC 4.1.1.37). Genes: hemE (SAMN05216270_103297, A0A1G6U300)
  uroporphyrinogen III + 4 H(+) = coproporphyrinogen III + 4 CO2 [RHEA:19865]
